Clusters of the STRING functional association network
Organism: Rhodococcus erythropolis

Mixed, incl. Cellular response to oxygen levels, and Phospholipid binding: AKD98240.1, AKD98242.1, AKD98243.1, AKD98244.1, AKD98245.1
CoA-ligase, and Fumarate reductase/succinate dehydrogenase, transmembrane subunit: AKD97051.1, AKD97052.1, sdhD, AKE00575.1, sucD_1, sucC
Mixed, incl. Two-component regulatory system, and Phosphorelay sensor kinase activity: AKD95686.1, AKD95687.1, AKD95688.1, AKD95761.1, prrA_1, tcrX, AKD96152.1, AKE00426.1, AKD96179.1, AKE00435.1, AKD96205.1, AKD96708.1, regX3_1, AKD97147.1, AKD97148.1, lpqB, AKD97847.1, AKD98526.1, AKE00812.1, AKD98527.1, kinE, AKD98529.1, moaB, AKE00861.1, AKE00862.1, mprA_1, AKD98950.1, AKD98951.1, AKD98952.1, AKE00880.1, AKD98953.1, prrA_1-2, AKD99015.1, AKD99026.1, AKE00892.1, AKD99027.1, AKD99028.1, AKD99029.1, AKD99939.1, AKE00295.1
Two-component regulatory system, and His Kinase A (phosphoacceptor) domain: AKD95761.1, prrA_1, tcrX, AKD96152.1, AKE00426.1, AKD96179.1, AKE00435.1, AKD96205.1, AKD96708.1, regX3_1, AKD97147.1, AKD97148.1, lpqB, AKD97847.1, moaB, AKE00861.1, AKE00862.1, mprA_1, AKD98950.1, AKD98951.1, AKD98952.1, AKE00880.1, AKD98953.1, prrA_1-2, AKD99015.1, AKD99026.1, AKE00892.1, AKD99027.1, AKD99028.1, AKD99029.1
Two-component regulatory system, and His Kinase A (phosphoacceptor) domain: AKD95761.1, prrA_1, tcrX, AKD96152.1, AKE00426.1, AKD96179.1, AKE00435.1, AKD96205.1, AKD96708.1, regX3_1, AKD97147.1, AKD97148.1, lpqB, AKD97847.1, moaB, AKE00861.1, AKE00862.1, mprA_1, AKD98950.1, AKD98951.1, AKD98952.1, AKE00880.1, AKD98953.1, prrA_1-2, AKD99015.1
Two-component regulatory system, and His Kinase A (phosphoacceptor) domain: AKD95761.1, prrA_1, tcrX, AKD96152.1, AKE00426.1, AKD96179.1, AKE00435.1, AKD96205.1, AKD96708.1, regX3_1, AKD97147.1, AKD97148.1, lpqB, AKD97847.1, moaB, AKE00861.1, AKE00862.1, mprA_1, prrA_1-2, AKD99015.1
Two-component regulatory system: AKD95761.1, prrA_1, tcrX, AKD96152.1, AKE00426.1, AKD96179.1, AKE00435.1, AKD96205.1, AKD96708.1, regX3_1, prrA_1-2, AKD99015.1
OmpR/PhoB-type DNA-binding domain, and His Kinase A (phosphoacceptor) domain: AKD95761.1, prrA_1, AKD96708.1, regX3_1, prrA_1-2, AKD99015.1
Mixed, incl. PDZ domain, and MoaB/Mog domain: AKD97847.1, moaB, AKE00861.1, AKE00862.1, mprA_1
Mixed, incl. NlpC/P60 family, and OmpR/PhoB-type DNA-binding domain: AKD98950.1, AKD98951.1, AKD98952.1, AKE00880.1, AKD98953.1
Mixed, incl. Peptidoglycan glycosyltransferase activity, and OmpR/PhoB-type DNA-binding domain: AKD99026.1, AKE00892.1, AKD99027.1, AKD99028.1, AKD99029.1
Mixed, incl. Cyclic nucleotide-binding domain, and Zn-finger in ubiquitin-hydrolases and other protein: AKD98526.1, AKE00812.1, AKD98527.1, kinE, AKD98529.1, AKD99939.1
Mixed, incl. Host cell endosome, and MacB, ATP-binding domain: AKD95452.1, AKD95453.1, AKD95454.1, AKE00311.1, AKE00312.1, AKD95455.1, AKE00446.1, AKD96267.1, AKD96268.1, AKD96269.1, AKD96270.1, AKD96271.1, AKD97109.1, AKD97118.1, AKD97121.1, AKD97122.1, AKD97123.1, AKD97124.1, AKD97125.1, AKD99528.1, AKD99529.1, AKD99530.1, AKD99766.1, AKD99812.1
Mixed, incl. FtsX-like permease family, and Host cell endosome: AKE00446.1, AKD96267.1, AKD96268.1, AKD96269.1, AKD96270.1, AKD96271.1, AKD97118.1, AKD97121.1, AKD97122.1, AKD97123.1, AKD97124.1, AKD97125.1, AKD99812.1
Mixed, incl. Tellurite resistance protein TehB, and Acyl-CoA dehydrogenase N terminal: AKE00446.1, AKD96267.1, AKD96268.1, AKD96269.1, AKD96270.1, AKD96271.1, AKD99812.1
Mixed, incl. MacB, ATP-binding domain, and FtsX-like permease family: AKD97118.1, AKD97121.1, AKD97122.1, AKD97123.1, AKD97124.1, AKD97125.1
Mostly uncharacterized, incl. PAS domain, and MacB, ATP-binding domain: AKD95452.1, AKD95453.1, AKD95454.1, AKE00311.1, AKE00312.1, AKD95455.1, AKD97109.1, AKD99528.1, AKD99529.1, AKD99530.1, AKD99766.1
Mixed, incl. PAS domain, and Host cell endosome: AKD95453.1, AKD95454.1, AKE00311.1, AKE00312.1, AKD95455.1
Mixed, incl. MacB, ATP-binding domain, and HNH nucleases: AKD97109.1, AKD99528.1, AKD99529.1, AKD99530.1, AKD99766.1
Mixed, incl. Short repeat of unknown function (DUF308), and HAMP domain: AKD96582.1, yceF, AKD97114.1, AKD97115.1, vicR, AKD97117.1
Mixed, incl. HAMP domain, and ubiE/COQ5 methyltransferase family: AKD96969.1, AKD96970.1, AKD96971.1, AKD96972.1, AKD96974.1, AKD96975.1
P-type potassium transmembrane transporter activity, and Phosphorelay response regulator activity: AKD98276.1, AKE00784.1, kdpC, kdpB, kdpA, AKD98280.1
Mixed, incl. Protein of unknown function DUF3105, and Domain of unknown function (DUF305): AKD95750.1, AKD95751.1, AKE00360.1, AKD95752.1, AKD97476.1, AKE00646.1, AKD97477.1, AKD98448.1, AKD98449.1, AKD99481.1, AKD99482.1, AKE00148.1, AKE00149.1, AKE00150.1, AKE01059.1
Mixed, incl. Membrane assembly, and Host cell endosome: AKD95750.1, AKD95751.1, AKE00360.1, AKD95752.1, AKE01059.1
Protein of unknown function DUF3105, and Domain of unknown function (DUF305): AKD97476.1, AKE00646.1, AKD97477.1, AKD98448.1, AKD98449.1
Mixed, incl. PmbA/TldA metallopeptidase domain 1, and PrsW family intramembrane metalloprotease: AKD97820.1, AKD97821.1, AKD97822.1, lnt, AKD97823.1, AKD97824.1, vraR_1, AKD97826.1, AKD97827.1, AKD97828.1, AKD97829.1, AKD97830.1
Mixed, incl. PmbA/TldA metallopeptidase domain 1, and Steroid hydroxylase activity: vraR_1, AKD97826.1, AKD97827.1, AKD97828.1, AKD97829.1, AKD97830.1
Mixed, incl. PrsW family intramembrane metalloprotease, and Lipoprotein: AKD97820.1, AKD97821.1, AKD97822.1, lnt, AKD97823.1, AKD97824.1
Mixed, incl. Pentapeptide repeats (8 copies), and Regulation of proteolysis: AKD95689.1, AKD97011.1, AKD97012.1, AKD97013.1, pipB2_2, AKE00884.1, AKD98977.1, AKD98978.1, AKD98979.1, AKD98980.1, AKD98981.1, AKD98982.1
acetyl-CoA metabolic process, and beta-Alanine metabolism: AKD95588.1, AKD95805.1, ald_2, davT_2, AKD95873.1, geoB_2, AKD96536.1, AKD96578.1, ackA, AKD96668.1, AKD97030.1, AKD97317.1, AKD97363.1, AKD98026.1, AKD98121.1, AKD98476.1, prpE, AKD99356.1, AKD99552.1, AKD99877.1, AKD99908.1, AKD99972.1, AKE00030.1, AKE00074.1
Mixed, incl. Regulation of proteolysis, and Regulation of protein localization: AKD98977.1, AKD98978.1, AKD98979.1, AKD98980.1, AKD98981.1
beta-Alanine metabolism, and AMP binding: davT_2, AKD95873.1, geoB_2, AKD96536.1, AKD97030.1, AKD97363.1, AKD98026.1, AKD98476.1, prpE, AKD99552.1, AKD99877.1, AKD99972.1, AKE00074.1
Mixed, incl. Diguanylate cyclase, and Carbon utilization: AKD95421.1, AKD95484.1, AKD95649.1, AKD95680.1, AKD95954.1, AKD96370.1, AKD96371.1, AKD96372.1, AKD96407.1, AKE00464.1, AKD96409.1, AKD96547.1, AKD96548.1, AKD96550.1, AKD96669.1, rsbW_1, AKD96671.1, AKE00502.1, AKE00572.1, AKD97150.1, AKD97159.1, AKD97167.1, AKE00591.1, soj_3, AKD97209.1, xerC, AKD97816.1, AKD98095.1, AKD98748.1, AKD98749.1, AKD98750.1, AKD98751.1, AKD98752.1, AKE00847.1, AKE00848.1, AKD98754.1, AKD98907.1, AKD98908.1, AKD99016.1, AKD99225.1, AKE00918.1, AKD99301.1, AKD99836.1, AKD99837.1, AKD99881.1, AKE01016.1, AKE01070.1
Mixed, incl. Diguanylate cyclase, and Response to anoxia: AKD95421.1, AKD95484.1, AKD95649.1, AKD95680.1, AKD96407.1, AKE00464.1, AKD96409.1, AKD96547.1, AKD96548.1, AKD96550.1, AKD96669.1, rsbW_1, AKE00502.1, AKD97816.1, AKD98095.1, AKD98748.1, AKD98749.1, AKD98750.1, AKD98751.1, AKD98752.1, AKE00847.1, AKE00848.1, AKD98754.1, AKD98907.1, AKD98908.1, AKD99301.1, AKD99836.1, AKD99837.1, AKD99881.1, AKE01016.1, AKE01070.1
Diguanylate cyclase, and Response to anoxia: AKD95421.1, AKD95484.1, AKD95649.1, AKD95680.1, AKD96407.1, AKE00464.1, AKD96409.1, AKD96547.1, AKD96548.1, AKD96550.1, AKD96669.1, rsbW_1, AKE00502.1, AKD97816.1, AKD98095.1, AKD98907.1, AKD98908.1, AKD99301.1, AKD99836.1, AKD99837.1, AKD99881.1, AKE01016.1, AKE01070.1
Diguanylate cyclase, and Response to anoxia: AKD95421.1, AKD95484.1, AKD95649.1, AKD95680.1, AKD96407.1, AKE00464.1, AKD96409.1, AKD96669.1, rsbW_1, AKE00502.1, AKD97816.1, AKD98095.1, AKD98907.1, AKD98908.1, AKD99301.1, AKD99881.1, AKE01016.1, AKE01070.1
Diguanylate cyclase: AKD95421.1, AKD95484.1, AKD95649.1, AKD95680.1, AKD98095.1, AKD98907.1, AKD98908.1, AKD99301.1, AKD99881.1, AKE01016.1, AKE01070.1
Diguanylate cyclase activity, and Diguanylate cyclase: AKD95680.1, AKD98095.1, AKD98907.1, AKD98908.1, AKD99301.1, AKE01070.1
AMP binding, and Acyl-CoA reductase (LuxC): AKD97030.1, AKD97363.1, AKD98026.1, AKD98476.1, prpE
Response to anoxia, and Transcription corepressor activity: AKD96407.1, AKE00464.1, AKD96409.1, AKD96669.1, rsbW_1, AKE00502.1
